Organism: Arabidopsis thaliana
Source: PlantRegMap

Targets with a motif in open or footprinted chromatin (249):
3xHMG-box1, ABCB6, ABIL1, ACHT4, AFB2, AFB3, AGL15, AGL26, AGO4, AOX1D, APE1, APG5, ASF1B, AT1G01970, AT1G02110, AT1G02590, AT1G04500, AT1G05350, AT1G06590, AT1G07470, AT1G07480, AT1G07485, AT1G09645, AT1G10580, AT1G10865,
AT1G16705, AT1G23850, AT1G31240, AT1G33420, AT1G35220, AT1G35435, AT1G45231, AT1G50910, AT1G50920, AT1G50954, AT1G51645, AT1G53710, AT1G55365, AT1G63080, AT1G63130, AT1G65850, AT1G69250, AT1G70750, AT1G71530, AT1G73655, AT1G76770, AT1G77620, AT1G78640, AT1G80320, AT2G01720,
AT2G11910, AT2G15690, AT2G15860, AT2G25605, AT2G30430, AT2G32380, AT2G33630, AT2G33640, AT2G33710, AT2G35470, AT2G35480, AT2G36580, AT2G37150, AT2G37160, AT2G38365, AT2G39400, AT2G45500, AT2G45600, AT2G47200, AT2G47210, AT2G48121, AT3G02840, AT3G03150, AT3G03160, AT3G03210,
AT3G08630, AT3G09430, AT3G11640, AT3G16565, AT3G19810, AT3G23480, AT3G26115, AT3G27110, AT3G27360, AT3G27416, AT3G45660, AT3G46310, AT3G46668, AT3G48480, AT3G48710, AT3G53490, AT3G54804, AT3G56200, AT3G57280, AT3G60750, AT3G61300, AT4G02425, AT4G14490, AT4G14500, AT4G20770,
AT4G22870, AT4G25030, AT4G25225, AT4G27290, AT4G29930, AT4G31200, AT4G31210, AT4G31360, AT4G32970, AT4G33985, AT4G34150, AT4G36660, AT4G39580, AT5G02615, AT5G02720, AT5G02725, AT5G03360, AT5G05200, AT5G05210, AT5G05510, AT5G05520, AT5G10980, AT5G11970, AT5G13100, AT5G13890,
AT5G15853, AT5G16060, AT5G19130, AT5G22820, AT5G26330, AT5G28610, AT5G35526, AT5G38670, AT5G42330, AT5G44900, AT5G46390, AT5G50760, AT5G57580, AT5G58750, AT5G60460, AT5G64540, AT5G65600, AT5G65920, AT5G66270, AT5G66390, AT5G66600, ATAF2, ATU2AF35A, BGLU9, CAM9,
CINV2, COAD, COBL2, COL1, CP12-3, CPSF73-II, CRR6, CYP59, CYP704A2, CYP721A1, CYSC1, DAN1, DGS1, DIN10, DiT1, EDA10, EIF3G2, emb2411, ERA1, EXO70B1, EXO70C1, EXO70C2, GATA5, GH9A3, GL2,
GMD1, GR-RBP6, GRF5, GSTF7, GSTU26, GSTZ1, GulLO1, HAI1, HAI2, HMGB5, HRS1, HSL1, KMS2, LAZ5, LCR63, LCV3, LDOX, LINC2, LUG, LYM2, LYM3, MGT10, MHX, MMD1, MUR4,
MYB25, NAC032, NAC102, NDF5, NFD4, NIT4, NQR, NUDT20, PAP8, PEN2, PHB5, PIRL2, PMDH2, PP2-A8, PP2CG1, PRA1.B4, PRA1.G2, PROPEP3, PUP7, PXMT1, QUA3, RAD51C, RBP47C, RDR2, RFO1,
RIN2, RLP52, RPF3, RRA3, RSR4, SDH1-2, SDN2, SHOT1, SLK1, SR34b, SYN2, TBL11, TBL18, TBP1, TGA10, TMKL1, TRM5, TTN1, TY1, UGT76E12, VPS34, WIH1, XPO1B, XT2

Regulon: ABO3 targets
Transcription factor gene: AT1G66600
